Pyridoxal 5'-phosphate biosynthesis in Janibacter limosus

Class: Cofactor biosynthesis. Proteins placed by automatic annotation (unreviewed entries).

Member: pyridoxal 5'-phosphate synthase (glutamine hydrolyzing) (EC 4.3.3.6). Genes: pdxS (EXU32_06415, A0A4P6MSF5)
  aldehydo-D-ribose 5-phosphate + D-glyceraldehyde 3-phosphate + L-glutamine = pyridoxal 5'-phosphate + L-glutamate + phosphate + 3 H2O + H(+) [RHEA:31507]
Member: pyridoxal 5'-phosphate synthase (glutamine hydrolyzing) (EC 4.3.3.6); glutaminase (EC 3.5.1.2). Genes: pdxT (EXU32_06420, A0A4P6MWJ0)
  aldehydo-D-ribose 5-phosphate + D-glyceraldehyde 3-phosphate + L-glutamine = pyridoxal 5'-phosphate + L-glutamate + phosphate + 3 H2O + H(+) [RHEA:31507]
  L-glutamine + H2O = L-glutamate + NH4(+) [RHEA:15889]
